DNA replication in Chitinophaga agrisoli

Class: Genetic information processing. Proteins placed by automatic annotation (unreviewed entries).

Member: ribonucleoside-diphosphate reductase (EC 1.17.4.1). Genes: F0L74_18880 (A0A5B2VSD3), F0L74_18875 (A0A5B2VSY7)
  a 2'-deoxyribonucleoside 5'-diphosphate + [thioredoxin]-disulfide + H2O = a ribonucleoside 5'-diphosphate + [thioredoxin]-dithiol [RHEA:23252]
